O-Antigen repeat unit biosynthesis - Nocardiopsis changdeensis
KEGG pathway ncg00542
Organism: Nocardiopsis changdeensis (Prokaryotes > Bacteria > Actinomycetota > Nocardiopsis)
Derived from the reference map by orthology, which does not show that the pathway is active here.
Only part of this genome's gene assignments is listed here.
Class: Metabolism > Glycan biosynthesis and metabolism

## Genes
* KGD84_25835: undecaprenyl\/decaprenyl-phosphate alpha-N-acetylglucosaminyl 1-phosphate transferase [K02851; EC 2.7.8.33, 2.7.8.35]
